XMP biosynthesis via de novo pathway in Ruania alba

Class: Purine metabolism. Proteins placed by automatic annotation (unreviewed entries).

Sub-pathway: XMP from IMP
Step 1 of 1: IMP dehydrogenase (EC 1.1.1.205). Genes: guaB (SAMN04488554_0331, A0A1H5CCG8)
  IMP + NAD(+) + H2O = XMP + NADH + H(+) [RHEA:11708]
